Cytoskeleton organisation > microfilament network > actin organisation > regulator protein (CAP1)
Daucus carota, MapMan bin assignment (PLAZA 5.0)

Identifier: 20.2.3.2
Parent bin: Cytoskeleton organisation > microfilament network > actin organisation

Genes assigned to this bin (2):
- DCAR_022933
- DCAR_028988
